EMBL GEMs Campylobacter insulaenigrae NCTC 12927: Transport, Outer Membrane
Organism: Campylobacter insulaenigrae NCTC 12927
6 reactions and 1 gene.
The model file names no subsystems; reactions are grouped by the subsystem or pathway that their identifiers have in BiGG, VMH, KEGG or MetaCyc, so a group may be only a fragment of its pathway.

- 4-Hydroxybenzoate [extracellular space] <=> 4-Hydroxybenzoate [periplasm]. 4-Hydroxybenzoate transport (extracellular), encoded by CINS_RS01855 [WP_039649365_1].
- Guanine [extracellular space] <=> Guanine [periplasm]. Guanine transport via diffusion (extracellular to periplasm), encoded by CINS_RS01855 [WP_039649365_1].
- KDO(2)-lipid IV(A) [periplasm] => KDO(2)-lipid IV(A) [extracellular space]. KDO(2)-lipid IV A transport via vector (periplasm to extracellular), no gene assigned.
- Oxalate [extracellular space] <=> Oxalate [periplasm]. Oxalate:Formate antiporter (extracellular to periplasm), encoded by CINS_RS01855 [WP_039649365_1].
- Protoheme [periplasm] => Protoheme [extracellular space]. Protoheme transport irreversible out via diffusion (periplasm to extracellular), no gene assigned.
- Toluene [extracellular space] <=> Toluene [periplasm]. Toluene  outer membrane porin transport, encoded by CINS_RS01855 [WP_039649365_1].